EMBL GEMs Halomonas boliviensis LC1: genome-scale metabolic model of Halomonas boliviensis LC1
Built automatically with CarveMe from the RefSeq genome (Machado et al. 2018, PMID 30192979).

The model has 1992 reactions, 1405 metabolites and 1017 genes. Metabolites by compartment: cytosol 892, periplasm 284, extracellular space 229.
The model file names no subsystems; reactions are grouped by the subsystem or pathway that their identifiers have in BiGG, VMH, KEGG or MetaCyc, so a group may be only a fragment of its pathway.

Subsystems (reactions, genes):
- Exchange and demand reactions: 226, 0
- Glycerophospholipid metabolism: 169, 23
- Transport, Outer Membrane Porin: 162, 6
- Transport, Inner Membrane: 161, 115
- Cofactor and Prosthetic Group Biosynthesis: 149, 139
- Cell Envelope Biosynthesis: 113, 44
- Nucleotide Salvage Pathway: 95, 67
- Alternate Carbon Metabolism: 82, 81
- Transport: 76, 94
- Membrane Lipid Metabolism: 55, 33
- Inorganic Ion Transport and Metabolism: 50, 35
- Arginine and proline metabolism: 42, 43
- Lipopolysaccharide Biosynthesis / Recycling: 37, 24
- Transport, extracellular: 34, 30
- Oxidative Phosphorylation: 33, 55
- Transport, Outer Membrane: 29, 18
- Murein Recycling: 27, 19
- PHAs Metabolism: 24, 3
- Purine and Pyrimidine Biosynthesis: 22, 22
- Reactions with no subsystem: 20, 14
- Tyrosine, Tryptophan, and Phenylalanine Metabolism: 20, 28
- Valine, leucine, and isoleucine metabolism: 19, 16
- Methionine Metabolism: 18, 18
- Lysine metabolism: 16, 11
- Cysteine Metabolism: 15, 23
- Histidine metabolism: 15, 20
- Citric Acid Cycle: 13, 20
- Glycolysis / Gluconeogenesis: 13, 24
- Threonine and Lysine Metabolism: 12, 18
- Pentose phosphate pathway: 11, 9
- Folate Metabolism: 11, 12
- Murein Biosynthesis: 11, 8
- Pyruvate metabolism: 9, 11
- Nitrogen metabolism: 9, 8
- Glycine and Serine Metabolism: 9, 12
- 4 hydroxyphenylacetate catabolism: 8, 4
- Alanine and Aspartate Metabolism: 8, 13
- Glutamate metabolism: 7, 12
- Anaplerotic Reactions: 7, 8
- Carbohydrates and related molecules: 6, 3
- Nucleotides and nucleic acids: 5, 3
- Lipids: 5, 1
- Energy Metabolism: 5, 4
- Amino acids and related molecules: 5, 3
- Valine, leucine and isoleucine degradation: 5, 2
- Methylglyoxal Metabolism: 4, 9
- Glyoxylate and dicarboxylate metabolism: 4, 6
- NAD Metabolism: 4, 2
- Glycolysis: 3, 2
- Aromatic Acid Breakdown: 3, 5
- Fatty Acid Degradation: 3, 4
- Amino Acid Metabolism: 3, 3
- Glycerolipid metabolism: 3, 3
- Redox Metabolism: 3, 2
- Nucleotide Metabolism: 3, 2
- Nucleotides: 3, 3
- Folate biosynthesis: 3, 3
- Pyrimidine catabolism: 3, 2
- Fatty acid activation: 3, 2
- Glyoxylate Metabolism: 3, 2
- Glycine, serine, alanine, and threonine metabolism: 3, 4
- Tyrosine metabolism: 2, 1
- Vitamins and Cofactor Biosynthesis: 2, 2
- Propanoate metabolism: 2, 4
- TCA cycle: 2, 4
- Sulfur metabolism: 2, 1
- ATP-driven transport: 2, 4
- Glycine, serine and threonine metabolism: 2, 3
- Alternate Carbon and Nitrogen source, Amines and Polyamines Metabolism: 2, 2
- Butanoate metabolism: 2, 2
- Transport, ABC system: 2, 7
- cyanophycin metabolism: 2, 2
- Riboflavin metabolism: 2, 4
- Phosphate and sulfur: 2, 1
- Membrane bioenergetics: 2, 1
- Central Metabolism: 2, 4
- Channel-type facilitator: 2, 7
- Biomass and maintenance functions: 2, 3
- Gluconeogenesis: 2, 2
- Xylan Metabolism: 2, 1
- Benzoate degradation: 1, 3
- Urea cycle and metabolism of amino groups: 1, 1
- Aminosugars metabolism: 1, 0
- IMP Biosynthesis: 1, 2
- Purine metabolism: 1, 2
- Phenylalanine, tyrosine and tryptophan biosynthesis: 1, 2
- Cellulose Metabolism: 1, 1
- Other Amino Acid Metabolism: 1, 2
- Putative Transporters: 1, 1
- Pyrimidine metabolism: 1, 1
- Photosynthesis: 1, 0
- Glutathione metabolism: 1, 1
- Terpenoid backbone biosynthesis: 1, 2
- Citrate cycle (TCA cycle): 1, 1
- Starch and sucrose metabolism: 1, 1
- Fructose and mannose metabolism: 1, 1
- Polyprenyl Metabolism: 1, 1
- Inositol phosphate metabolism: 1, 0
- 1 2 Propanediol Catabolism: 1, 1
- Inositol Metabolism: 1, 2
- Nicotinate and nicotinamide metabolism: 1, 1
- Other: 1, 0
- Nitrite metabolism: 1, 1
- ORN transport: 1, 4
- Respiration: 1, 1
- Vitamin B6 metabolism: 1, 2
- Pyridoxine Metabolism: 1, 1
- Raffinose Metabolism: 1, 1
- Alternate Carbon source: 1, 1
- Oxidoreduction of electron transfer metabolites: 1, 1
- SUCC transport: 1, 1
- Cofactor and Prosthetic Group Metabolism: 1, 5
- Thiamine metabolism: 1, 1
- Tryptophan metabolism: 1, 4
- UREA CYCLE: 1, 3

Biomass reaction Biomass reaction: 0.000215957 10-Formyltetrahydrofolate + 0.497466 L-Alanine + 0.000215957 S-Adenosyl-L-methionine + 0.286451 L-Arginine + 0.233442 L-Asparagine + 0.233442 L-Aspartate + 52.4155 ATP + 0.00504062 Calcium + 0.00504062 Chloride + 0.000557809 Coenzyme A + 9.68419e-05 Co2+ + 0.129292 CTP + 0.000686609 Cu2+ + 0.0886878 L-Cysteine + 0.0253397 DATP + 0.0261638 DCTP + 0.0261638 DGTP + 0.0253397 DTTP + 0.000215957 Flavin adenine dinucleotide oxidized + 0.00650293 Fe2+ + 0.00756142 Fe3+ + 0.254849 L-Glutamine + 0.254849 L-Glutamate + 0.59329 Glycine + 0.208303 GTP + 47.0666 H2O + 0.0917461 L-Histidine + 0.281354 L-Isoleucine + 0.189029 Potassium + 0.436303 L-Leucine + 0.332324 L-Lysine + 0.148832 L-Methionine + 0.00840103 Magnesium + 0.000215957 5,10-Methylenetetrahydrofolate + 0.000669178 Mn2+ + 9.68419e-05 Menaquinol 8 + 0.00177318 Nicotinamide adenine dinucleotide + 0.000432883 Nicotinamide adenine dinucleotide phosphate + 0.179414 L-Phenylalanine + 0.214074 L-Proline + 0.000215957 Pyridoxal 5'-phosphate + 0.000215957 Riboflavin + 0.208977 L-Serine + 0.004201 Sulfate + 0.000215957 5,6,7,8-Tetrahydrofolate + 0.000215957 Thiamine diphosphate + 0.245675 L-Threonine + 0.0550478 L-Tryptophan + 0.133541 L-Tyrosine + 0.0968419 Undecaprenyl-diphospho-N-acetylmuramoyl-(N-acetylglucosamine)-L-ala-D-glu-meso-2,6-diaminopimeloyl-D-ala-D-ala + 0.139553 UTP + 0.409798 L-Valine + 0.000330231 Zinc => 52.2462 ADP + 52.2462 H+ + 52.242 Phosphate + 0.749462 Diphosphate